XMP biosynthesis via salvage pathway in Planococcus halocryophilus

Class: Purine metabolism. Proteins placed by automatic annotation (unreviewed entries).

Sub-pathway: XMP from xanthine
Step 1 of 1: xanthine phosphoribosyltransferase (EC 2.4.2.22). Genes: xpt (BBI08_14140, A0A1C7DU37)
  XMP + diphosphate = xanthine + 5-phospho-alpha-D-ribose 1-diphosphate [RHEA:10800]
